UDP-N-acetyl-alpha-D-glucosamine biosynthesis in Poecile atricapillus

Class: Nucleotide-sugar biosynthesis. Proteins placed by automatic annotation (unreviewed entries).

Sub-pathway: N-acetyl-alpha-D-glucosamine 1-phosphate from alpha-D-glucosamine 6-phosphate (route I)
Step 1 of 2: glucosamine-phosphate N-acetyltransferase (EC 2.3.1.4). Genes: Gnpnat1 (POEATR_R14553, A0A7K7QVF6)
  D-glucosamine 6-phosphate + acetyl-CoA = N-acetyl-D-glucosamine 6-phosphate + CoA + H(+) [RHEA:10292]
Step 2 of 2: phosphoacetylglucosamine mutase (EC 5.4.2.3). Genes: Pgm3 (POEATR_R13709, A0A7K7Q6Q8)
  N-acetyl-alpha-D-glucosamine 1-phosphate = N-acetyl-D-glucosamine 6-phosphate [RHEA:23804]

Sub-pathway: alpha-D-glucosamine 6-phosphate from D-fructose 6-phosphate
Step 1 of 1: glutamine--fructose-6-phosphate transaminase (isomerizing) (EC 2.6.1.16). Genes: Gfpt1 (POEATR_R08612, A0A7K7R5D4)
  D-fructose 6-phosphate + L-glutamine = D-glucosamine 6-phosphate + L-glutamate [RHEA:13237]
